# Fluorobenzoate degradation - Obesumbacterium proteus
KEGG pathway opo00364
Organism: Obesumbacterium proteus (Prokaryotes > Bacteria > Enterobacteria > Obesumbacterium)
The steps and any description are KEGG's general ones. This genome's genes are matched to them by orthology.
Class: Metabolism > Xenobiotics biodegradation and metabolism

Reactions
* 5-Fluoromuconolactone => 2-Maleylacetate. 5-Fluoromuconolactone + H2O <=> 2-Maleylacetate + Hydrofluoric acid (R08120, EC 3.1.1.45). Catalysed by carboxymethylenebutenolidase: DSM2777_01960.
* 4-Fluoromuconolactone => 2-Maleylacetate. 4-Fluoromuconolactone + H2O <=> 2-Maleylacetate + Hydrofluoric acid (R08121, EC 3.1.1.45). Catalysed by carboxymethylenebutenolidase: DSM2777_01960.
